One subsystem of AGORA2 Klebsiella pneumoniae ERR2221372, a genome-scale metabolic model of Klebsiella pneumoniae ERR2221372, version 2.01: 21 reactions and 16 genes.
Reactions are grouped by the subsystem they have in other AGORA2 strains.

- chorismate + L-glutamine => 4-amino-4-deoxychorismate + L-glutamate in the cytoplasm. 4-amino-4-deoxychorismate synthase (EC 2.6.1.85), encoded by ERR2221372.contigs.RAST.CDS.3750 or ERR2221372.contigs.RAST.CDS.3343 or ERR2221372.contigs.RAST.CDS.4316. MetaNetX MNXR30623.
- 4-amino-4-deoxychorismate => 4-Aminobenzoate + proton + Pyruvate in the cytoplasm. 4-aminobenzoate synthase (EC 4.1.3.38), encoded by ERR2221372.contigs.RAST.CDS.1891. MetaNetX MNXR467.
- 2-Amino-4-hydroxy-6-hydroxymethyl-7,8-dihydropteridine + 4-Aminobenzoate => Dihydropteroate + Water in the cytoplasm. dihydropteroate synthase (EC 2.5.1.15), encoded by ERR2221372.contigs.RAST.CDS.1774. MetaNetX MNXR1587.
- ATP + Dihydropteroate + L-glutamate => ADP + 7,8-Dihydrofolate + proton + hydrogenphosphate in the cytoplasm. dihydrofolate synthase (EC 6.3.2.12), encoded by ERR2221372.contigs.RAST.CDS.3530 and ERR2221372.contigs.RAST.CDS.3530. MetaNetX MNXR32670.
- 7,8-Dihydrofolate + Nicotinamide adenine dinucleotide phosphate <=> Folate + Nicotinamide adenine dinucleotide phosphate - reduced in the cytoplasm. dihydrofolate reductase (EC 1.5.1.3), encoded by ERR2221372.contigs.RAST.CDS.583 or ERR2221372.contigs.RAST.CDS.2803. MetaNetX MNXR2269.
- 7,8-Dihydrofolate + proton + Nicotinamide adenine dinucleotide phosphate - reduced <=> Nicotinamide adenine dinucleotide phosphate + 5,6,7,8-Tetrahydrofolate in the cytoplasm. Dihydrofolate Reductase (EC 1.5.1.3), encoded by ERR2221372.contigs.RAST.CDS.583 or ERR2221372.contigs.RAST.CDS.2803. Rhea 15012; KEGG R00939; MetaNetX MNXR97401.
- ATP + L-glutamate + 5,6,7,8-Tetrahydrofolate => ADP + proton + hydrogenphosphate + Tetrahydrofolyl-[Glu](2) in the cytoplasm. TetrahydrofolateL-glutamate gamma-ligase (ADP-forming) (EC 6.3.2.17), encoded by ERR2221372.contigs.RAST.CDS.3530 and ERR2221372.contigs.RAST.CDS.3530. MetaNetX MNXR82872.
- 2-Amino-4-hydroxy-6-hydroxymethyl-7,8-dihydropteridine diphosphate + 4-Aminobenzoate => Dihydropteroate + Diphosphate in the cytoplasm. dihydropteroate synthase (EC 2.5.1.15), encoded by ERR2221372.contigs.RAST.CDS.1774. MetaNetX MNXR69004.
- 10-Formyltetrahydrofolate + ATP + 4 L-glutamate => 10-formyltetrahydrofolate-[Glu](5) + ADP + 3 Water + proton + hydrogenphosphate in the cytoplasm. Folylpolyglutamate Synthetase (10Fthf) (EC 6.3.2.17), encoded by ERR2221372.contigs.RAST.CDS.3530 and ERR2221372.contigs.RAST.CDS.3530. MetaNetX MNXR81305.
- 7,8-dihydroneopterin 3-triphosphate(4-) + 3 Water => Dihydroneopterin + 2 proton + 3 hydrogenphosphate in the cytoplasm. alkaline phosphatase (Dihydroneopterin) (EC 3.1.3.1), encoded by ERR2221372.contigs.RAST.CDS.1452. MetaNetX MNXR603.
- Dihydroneopterin => 2-Amino-4-hydroxy-6-hydroxymethyl-7,8-dihydropteridine + glycolaldehyde in the cytoplasm. dihydroneopterin aldolase (EC 4.1.2.25), encoded by ERR2221372.contigs.RAST.CDS.1626. MetaNetX MNXR1567.
- 2-Amino-4-hydroxy-6-hydroxymethyl-7,8-dihydropteridine + ATP => 2-Amino-4-hydroxy-6-hydroxymethyl-7,8-dihydropteridine diphosphate + AMP + proton in the cytoplasm. 2-amino-4-hydroxy-6-hydroxymethyldihydropteridine diphosphokinase (EC 2.7.6.3), encoded by ERR2221372.contigs.RAST.CDS.2702. MetaNetX MNXR55638.
- 5-formyltetrahydrofolate(2-) + ATP => ADP + 5,10-Methenyltetrahydrofolate + hydrogenphosphate in the cytoplasm. 5-Formethyltetrahydrofolate Cyclo-Ligase (EC 6.3.3.2), encoded by ERR2221372.contigs.RAST.CDS.2199. Rhea 10491; KEGG R02301; MetaNetX MNXR99668.
- Water + 5,10-Methenyltetrahydrofolate <=> 10-Formyltetrahydrofolate + proton in the cytoplasm. Methenyltetrahydrofolate Cyclohydrolase (EC 3.5.4.9), encoded by ERR2221372.contigs.RAST.CDS.1289 and ERR2221372.contigs.RAST.CDS.1289. Rhea 23703; KEGG R01655; MetaNetX MNXR101748.
- 10-Formyltetrahydrofolate + Water => Formate + proton + 5,6,7,8-Tetrahydrofolate in the cytoplasm. formyltetrahydrofolate deformylase (EC 3.5.1.10), encoded by ERR2221372.contigs.RAST.CDS.4437. MetaNetX MNXR2317.
- 5,10-Methylenetetrahydrofolate + Nicotinamide adenine dinucleotide phosphate <=> 5,10-Methenyltetrahydrofolate + Nicotinamide adenine dinucleotide phosphate - reduced in the cytoplasm. Methylenetetrahydrofolate Dehydrogenase (NADP) (EC 1.5.1.5), encoded by ERR2221372.contigs.RAST.CDS.1289 and ERR2221372.contigs.RAST.CDS.1289. Rhea 22815; KEGG R01220; MetaNetX MNXR101749.
- 5-Methyltetrahydrofolate + Nicotinamide adenine dinucleotide phosphate <=> 2 proton + 5,10-Methylenetetrahydrofolate + Nicotinamide adenine dinucleotide phosphate - reduced in the cytoplasm. methylenetetrahydrofolate reductase NADPH2 (EC 1.5.1.20), encoded by ERR2221372.contigs.RAST.CDS.372. MetaNetX MNXR3645.
- GTP + Water => Formamidopyrimidine nucleoside triphosphate in the cytoplasm. GTP 7, 8-8, 9-Dihydrolase (EC 3.5.4.16), encoded by ERR2221372.contigs.RAST.CDS.3649. MetaNetX MNXR2834.
- Formamidopyrimidine nucleoside triphosphate + Water => 2,5-Diaminopyrimidine nucleoside triphosphate + Formate + proton in the cytoplasm. Formamidopyrimidine Nucleoside Triphosphate 7, 8-8, 9-Dihydrolase (EC 3.5.4.16), encoded by ERR2221372.contigs.RAST.CDS.3649. MetaNetX MNXR85297.
- 2,5-Diaminopyrimidine nucleoside triphosphate => 2,5-Diamino-6-(5-triphosphoryl-3,4-trihydroxy-2-oxopentyl)- amino-4-oxopyrimidine in the cytoplasm. GTP 7, 8-8, 9-Dihydrolase (EC 3.5.4.16), encoded by ERR2221372.contigs.RAST.CDS.3649. MetaNetX MNXR74388.
- 7,8-dihydroneopterin 3-triphosphate(4-) + Water => 2,5-Diamino-6-(5-triphosphoryl-3,4-trihydroxy-2-oxopentyl)- amino-4-oxopyrimidine in the cytoplasm. 2-Amino-4-Hydroxy-6- (Erythro-1, 2, 3-Trihydroxypropyl) Dihydropteridine Triphosphate 7, 8-8, 9-Dihydrolase (EC 3.5.4.16), encoded by ERR2221372.contigs.RAST.CDS.3649. MetaNetX MNXR74304.

Subsystem: Folate metabolism